Organism: Ectopseudomonas oleovorans. Proteins placed by automatic annotation (unreviewed entries).

Member: phosphogluconate dehydratase (EC 4.2.1.12). Genes: edd (DBO86_21595, A0A2T5PH16)
  6-phospho-D-gluconate = 2-dehydro-3-deoxy-6-phospho-D-gluconate + H2O [RHEA:17277]

Pathway: Entner-Doudoroff pathway (carbohydrate metabolism) in Ectopseudomonas oleovorans.
